# Phytohormone action > brassinosteroid > biosynthesis

Organism: Ananas comosus
Source: MapMan bin assignment (PLAZA 5.0)

Phytohormone action > brassinosteroid > biosynthesis > steroid 22-alpha-hydroxylase (DWF4) (1):
LOC109718748

Phytohormone action > brassinosteroid > biosynthesis > steroid 5-alpha-reductase (DET2) (1):
- Aco015398

Phytohormone action > brassinosteroid > biosynthesis > 3-epi-6-deoxocathasterone 23-monooxygenase (2):
- Aco009902
- Aco015233

Phytohormone action > brassinosteroid > biosynthesis > 6-deoxocastasterone 6-oxidase (BR6OX) (1):
LOC109712306

Identifier: 11.3.1
Parent bin: Phytohormone action > brassinosteroid
Child terms with annotated genes: Phytohormone action > brassinosteroid > biosynthesis > steroid 22-alpha-hydroxylase (DWF4) (1); Phytohormone action > brassinosteroid > biosynthesis > steroid 5-alpha-reductase (DET2) (1); Phytohormone action > brassinosteroid > biosynthesis > 3-epi-6-deoxocathasterone 23-monooxygenase (2); Phytohormone action > brassinosteroid > biosynthesis > 6-deoxocastasterone 6-oxidase (BR6OX) (1)
